A KEGG organism pathway
Organism: Methylovirgula sp. HY1 (Prokaryotes > Bacteria > Alphaproteobacteria > Methylovirgula)
Projected from a reference pathway through KEGG orthologs, so not all of it need apply to this organism.
Only part of this genome's gene assignments is listed here.

[Reaction sequence 1]
1. Glycerone phosphate <=> D-Glyceraldehyde 3-phosphate. D-Glyceraldehyde 3-phosphate <=> Glycerone phosphate (R01015, EC 5.3.1.1). Catalysed by triosephosphate isomerase (TIM): tpiA (MHY1_00742).
2. D-Glyceraldehyde 3-phosphate <=> 3-Phospho-D-glyceroyl phosphate. D-Glyceraldehyde 3-phosphate + Orthophosphate + NAD+ <=> 3-Phospho-D-glyceroyl phosphate + NADH + H+ (R01061, EC 1.2.1.12). Catalysed by glyceraldehyde 3-phosphate dehydrogenase (phosphorylating): gap (MHY1_01704).
3. 3-Phospho-D-glyceroyl phosphate <=> 3-Phospho-D-glycerate. ATP + 3-Phospho-D-glycerate <=> ADP + 3-Phospho-D-glyceroyl phosphate (R01512, EC 2.7.2.3). Catalysed by phosphoglycerate kinase: pgk/tpi_1 (MHY1_00070), pgk/tpi_2 (MHY1_01703).
4. 3-Phospho-D-glycerate <=> 2-Phospho-D-glycerate. 2-Phospho-D-glycerate <=> 3-Phospho-D-glycerate (R01518, EC 5.4.2.11). Catalysed by 2,3-bisphosphoglycerate-dependent phosphoglycerate mutase: gpmA (MHY1_02263).
5. 2-Phospho-D-glycerate <=> Phosphoenolpyruvate. 2-Phospho-D-glycerate <=> Phosphoenolpyruvate + H2O (R00658, EC 4.2.1.11). Catalysed by enolase 1/2/3: eno (MHY1_00733).
6. Phosphoenolpyruvate => Pyruvate. ATP + Pyruvate <=> ADP + Phosphoenolpyruvate (R00200, EC 2.7.1.40). Catalysed by pyruvate kinase: ttuE (MHY1_01681).

[Reaction sequence 2]
1. Pyruvate + Thiamin diphosphate => 2-(alpha-Hydroxyethyl)thiamine diphosphate. Pyruvate + Thiamin diphosphate <=> 2-(alpha-Hydroxyethyl)thiamine diphosphate + CO2 (R00014, EC 1.2.4.1). Catalysed by pyruvate dehydrogenase E1 component subunit alpha: acoA (MHY1_00658), acoA (MHY1_p00162); pyruvate dehydrogenase E1 component subunit beta: bfmBAB (MHY1_00659), pdhB (MHY1_p00161).
2. 2-(alpha-Hydroxyethyl)thiamine diphosphate + Enzyme N6-(lipoyl)lysine <=> [Dihydrolipoyllysine-residue acetyltransferase] S-acetyldihydrolipoyllysine + Thiamin diphosphate (R03270, EC 1.2.4.1). Catalysed by pyruvate dehydrogenase E1 component subunit alpha: acoA; pyruvate dehydrogenase E1 component subunit beta: bfmBAB, pdhB.
3. [Dihydrolipoyllysine-residue acetyltransferase] S-acetyldihydrolipoyllysine <=> Acetyl-CoA + Enzyme N6-(dihydrolipoyl)lysine. Acetyl-CoA + Enzyme N6-(dihydrolipoyl)lysine <=> CoA + [Dihydrolipoyllysine-residue acetyltransferase] S-acetyldihydrolipoyllysine (R02569, EC 2.3.1.12). Catalysed by pyruvate dehydrogenase E2 component (dihydrolipoyllysine-residue acetyltransferase): pdhC (MHY1_00660), odhB (MHY1_p00160).
Alternative to steps 1-3: Pyruvate => Acetyl-CoA. Pyruvate + CoA + NAD+ <=> Acetyl-CoA + CO2 + NADH + H+ (R00209, EC 1.2.1.104). Catalysed by pyruvate dehydrogenase E1 component subunit alpha: acoA; pyruvate dehydrogenase E1 component subunit beta: bfmBAB, pdhB; dihydrolipoyl dehydrogenase: lpd_1 (MHY1_00662), lpd3 (MHY1_02738); pyruvate dehydrogenase E2 component (dihydrolipoyllysine-residue acetyltransferase): pdhC, odhB. Alternatively: 2 Reduced ferredoxin + Acetyl-CoA + CO2 + 2 H+ <=> 2 Oxidized ferredoxin + Pyruvate + CoA (R01196, EC 1.2.7.1). Catalysed by pyruvate-ferredoxin/flavodoxin oxidoreductase: nifJ (MHY1_p00022). Alternatively: Pyruvate + CoA + Oxidized flavodoxin <=> Acetyl-CoA + CO2 + Reduced flavodoxin (R10866, EC 1.2.8.1). Catalysed by pyruvate-ferredoxin/flavodoxin oxidoreductase: nifJ.
4. Enzyme N6-(dihydrolipoyl)lysine <=> Enzyme N6-(lipoyl)lysine. Enzyme N6-(dihydrolipoyl)lysine + NAD+ <=> Enzyme N6-(lipoyl)lysine + NADH + H+ (R07618, EC 1.8.1.4). Catalysed by dihydrolipoyl dehydrogenase: lpd_1, lpd3.

[Reaction sequence 3 (genes listed for only part of it)]
1. alpha-D-Glucose => alpha-D-Glucose 6-phosphate. ATP + alpha-D-Glucose <=> ADP + alpha-D-Glucose 6-phosphate (R01786, EC 2.7.1.2). Catalysed by glucokinase: glk (MHY1_p00080). Alternatively: Polyphosphate + alpha-D-Glucose <=> Polyphosphate + alpha-D-Glucose 6-phosphate (R02189, EC 2.7.1.63). Catalysed by polyphosphate glucokinase: ppgK (MHY1_00346).
2. alpha-D-Glucose 6-phosphate <=> D-Fructose 6-phosphate (R13199, EC 5.3.1.9). Catalysed by glucose-6-phosphate isomerase: pgi (MHY1_02115).
3. D-Fructose 6-phosphate => D-Fructose 1,6-bisphosphate. Reaction R00756 or R05805.
4. D-Fructose 1,6-bisphosphate <=> Glycerone phosphate + D-Glyceraldehyde 3-phosphate (R01068, EC 4.1.2.13). Catalysed by fructose-bisphosphate aldolase, class I: MHY1_01702; fructose-bisphosphate aldolase, class II: fbaA (MHY1_01878).
5. Glycerone phosphate <=> D-Glyceraldehyde 3-phosphate. Reaction R01015 (tpiA), as in step 1 of reaction sequence 1.
6. D-Glyceraldehyde 3-phosphate <=> 3-Phospho-D-glyceroyl phosphate. Reaction R01061 (gap), as in step 2 of reaction sequence 1.
7. 3-Phospho-D-glyceroyl phosphate <=> 3-Phospho-D-glycerate. Reaction R01512 (pgk/tpi_1, pgk/tpi_2), as in step 3 of reaction sequence 1.
8. 3-Phospho-D-glycerate <=> 2-Phospho-D-glycerate. Reaction R01518 (gpmA), as in step 4 of reaction sequence 1.
9. 2-Phospho-D-glycerate <=> Phosphoenolpyruvate. Reaction R00658 (eno), as in step 5 of reaction sequence 1.
10. Phosphoenolpyruvate => Pyruvate. Reaction R00200 (ttuE), as in step 6 of reaction sequence 1.

[Further reactions]
D-Fructose 1,6-bisphosphate => D-Fructose 6-phosphate. D-Fructose 1,6-bisphosphate + H2O <=> D-Fructose 6-phosphate + Orthophosphate (R00762, EC 3.1.3.11). Catalysed by fructose-1,6-bisphosphatase I: fbp (MHY1_01881); fructose-1,6-bisphosphatase II / sedoheptulose-1,7-bisphosphatase: glpX (MHY1_01148).
beta-D-Glucose => beta-D-Glucose 6-phosphate. ATP + beta-D-Glucose <=> ADP + beta-D-Glucose 6-phosphate (R01600, EC 2.7.1.2). Catalysed by glucokinase: glk.
beta-D-Glucose => beta-D-Glucose 6-phosphate. Polyphosphate + beta-D-Glucose <=> Polyphosphate + beta-D-Glucose 6-phosphate (R02187, EC 2.7.1.63). Catalysed by polyphosphate glucokinase: ppgK.
alpha-D-Glucose 6-phosphate <=> beta-D-Glucose 6-phosphate (R02739, EC 5.3.1.9). Catalysed by glucose-6-phosphate isomerase: pgi.
alpha-D-Glucose 6-phosphate <=> beta-D-Fructose 6-phosphate (R02740, EC 5.3.1.9). Catalysed by glucose-6-phosphate isomerase: pgi.
Pyruvate <=> Phosphoenolpyruvate. ATP + Pyruvate + Orthophosphate <=> AMP + Phosphoenolpyruvate + Diphosphate (R00206, EC 2.7.9.1). Catalysed by pyruvate, orthophosphate dikinase: ppdK_1 (MHY1_00218), ppdK_2 (MHY1_01010).
Acetate => Acetyl-CoA. ATP + Acetate + CoA <=> AMP + Diphosphate + Acetyl-CoA (R00235, EC 6.2.1.1). Catalysed by acetyl-CoA synthetase: acsA_1 (MHY1_02118).
Acetaldehyde <=> Acetate. Acetaldehyde + NADP+ + H2O <=> Acetate + NADPH + H+ (R00711, EC 1.2.1.-). Catalysed by aldehyde dehydrogenase: acoD (MHY1_01928).
D-Glucose 1-phosphate <=> alpha-D-Glucose 6-phosphate (R00959, EC 5.4.2.2). Catalysed by phosphomannomutase / phosphoglucomutase: algC (MHY1_02577).
Ethanol <=> Acetaldehyde. Ethanol + 2 Ferricytochrome cL <=> Acetaldehyde + 2 Ferrocytochrome cL + 2 H+ (R09127, EC 1.1.2.7). Catalysed by methanol dehydrogenase (cytochrome c) subunit 1: xoxF3 (MHY1_00912).

This pathway is Glycolysis / Gluconeogenesis - Methylovirgula sp. HY1.
KEGG pathway mehy00010
Class: Metabolism > Carbohydrate metabolism

[Modules complete in this genome]
Glycolysis, core module involving three-carbon compounds (M00002)
Pyruvate oxidation, pyruvate => acetyl-CoA (M00307)
